Organism: Hordeum vulgare
Source: MapMan bin assignment (PLAZA 5.0)

Genes assigned to this bin (3):
- Horvu_MOREX_3H01G548000
- Horvu_MOREX_3H01G548100
- Horvu_MOREX_7H01G533100

MapMan bin: Carbohydrate metabolism > sucrose metabolism > biosynthesis > cytosolic fructose-bisphosphate aldolase
Identifier: 3.1.2.2
Parent bin: Carbohydrate metabolism > sucrose metabolism > biosynthesis
